# Zfp597
Organism: Rattus norvegicus (translated from human by orthology)
Evidence: text mining, prediction, high-throughput screens or automatic expansion of pathway diagrams; not curated as such by hand
Identifier: Q6AZ70

Text-mined or predicted regulation:
Transcription factors without a cited paper, each regulates transcription of Zfp597: A0A8I5ZMQ8 [PAZAR, DoRothEA confidence D]